Malonyl-CoA biosynthesis in Neptunomonas qingdaonensis

Class: Lipid metabolism. Proteins placed by automatic annotation (unreviewed entries).

Sub-pathway: malonyl-CoA from acetyl-CoA
Step 1 of 1: biotin carboxylase (EC 6.3.4.14). Genes: SAMN05216175_10756 (A0A1I2S224)
  N(6)-biotinyl-L-lysyl-[protein] + hydrogencarbonate + ATP = N(6)-carboxybiotinyl-L-lysyl-[protein] + ADP + phosphate + H(+) [RHEA:13501]
Step 1 of 1: acetyl-CoA carboxytransferase (EC 2.1.3.15). Genes: accA (SAMN05216175_102334, A0A1I2N6W5), accD (SAMN05216175_11490, A0A1I2UXA0)
  N(6)-carboxybiotinyl-L-lysyl-[protein] + acetyl-CoA = N(6)-biotinyl-L-lysyl-[protein] + malonyl-CoA [RHEA:54728]
